# D-Amino acid metabolism - Talpa occidentalis (Iberian mole)
KEGG pathway tod00470
Organism: Talpa occidentalis (Iberian mole) (Eukaryotes > Animals > Mammals > Eulipotyphla)
The steps and any description are KEGG's general ones. This genome's genes are matched to them by orthology.
Class: Metabolism > Metabolism of other amino acids

## Reactions
* cis-4-Hydroxy-D-proline => 1-Pyrroline-4-hydroxy-2-carboxylate. cis-4-Hydroxy-D-proline + Oxygen <=> 1-Pyrroline-4-hydroxy-2-carboxylate + Hydrogen peroxide (R04221, EC 1.4.3.3). Catalysed by D-amino-acid oxidase: DAO (119244886).
* D-Ornithine => 5-Amino-2-oxopentanoic acid. D-Ornithine + H2O + Oxygen <=> 5-Amino-2-oxopentanoic acid + Ammonia + Hydrogen peroxide (R02457, EC 1.4.3.3). Catalysed by D-amino-acid oxidase: DAO.
* D-Arginine => 5-Guanidino-2-oxopentanoate. D-Arginine + H2O + Oxygen <=> 5-Guanidino-2-oxopentanoate + Ammonia + Hydrogen peroxide (R02923, EC 1.4.3.3). Catalysed by D-amino-acid oxidase: DAO.
* D-Aspartate => Oxaloacetate. D-Aspartate + H2O + Oxygen <=> Oxaloacetate + Ammonia + Hydrogen peroxide (R00359, EC 1.4.3.1). Catalysed by D-aspartate oxidase: DDO (119253410).
* D-Glutamine => D-Glutamate. D-Glutamine + H2O <=> D-Glutamate + Ammonia (R01579, EC 3.5.1.2). Catalysed by glutaminase: GLS2 (119248063), GLS (119256040).
* D-Glutamate => 5-Oxo-D-proline. D-Glutamate <=> 5-Oxo-D-proline + H2O (R01583, EC 4.2.1.48). Catalysed by D-glutamate cyclase: DGLUCY (119239281).
* L-Serine <=> D-Serine (R00589, EC 5.1.1.18). Catalysed by serine racemase: SRR (119230655).
* D-Proline => 1-Pyrroline-2-carboxylate. D-Proline + Oxygen <=> 1-Pyrroline-2-carboxylate + Hydrogen peroxide (R02894, EC 1.4.3.3). Catalysed by D-amino-acid oxidase: DAO.
